Organism: Cardamine hirsuta
Source: MapMan bin assignment (PLAZA 5.0)

Genes assigned to this bin (1):
- CARHR226340

MapMan bin: Coenzyme metabolism > iron-sulfur cluster assembly machinery > mitochondrial ISC system > transfer phase > assembly factor (INDL)
Identifier: 7.11.2.2.3
Parent bin: Coenzyme metabolism > iron-sulfur cluster assembly machinery > mitochondrial ISC system > transfer phase
